FSAF1: predicted functional interactions
Reactome functional interaction network. Organism: Homo sapiens.

FSAF1 has a predicted functional interaction (classifier score) with KRR1 (0.90), MPHOSPH10 (0.89), WDR75 (0.91).